Pathway: Tryptophan metabolism - Acidipropionibacterium acidipropionici ATCC 4875
KEGG pathway pbo00380
Organism: Acidipropionibacterium acidipropionici ATCC 4875 (Prokaryotes > Bacteria > Actinomycetota > Acidipropionibacterium)
Projected from a reference pathway through KEGG orthologs, so not all of it need apply to this organism.
Class: Metabolism > Amino acid metabolism

Reactions
- 2-Aminophenol => 2-Aminophenoxazin-3-one. 4 2-Aminophenol + 3 Oxygen <=> 2 2-Aminophenoxazin-3-one + 6 H2O (R00074, EC 1.10.3.4). Catalysed by o-aminophenol oxidase: PACID_21950.
- 3-Hydroxyanthranilate => Cinnavalininate. 2 3-Hydroxyanthranilate + 4 Oxygen <=> Cinnavalininate + 2 Superoxide + 2 Hydrogen peroxide + 2 H+ (R02670, EC 1.11.1.21, 1.11.1.6). Catalysed by catalase: PACID_29570; catalase-peroxidase: PACID_29720.
- (Indol-3-yl)acetamide => Indole-3-acetate. (Indol-3-yl)acetamide + H2O <=> Indole-3-acetate + Ammonia (R03096, EC 3.5.1.4). Catalysed by amidase: PACID_06830.
- 3-Hydroxykynurenamine => 4,8-Dihydroxyquinoline. 3-Hydroxykynurenamine + Oxygen <=> 4,8-Dihydroxyquinoline + Ammonia + Hydrogen peroxide (R04907, EC 1.4.3.4). Catalysed by monoamine oxidase: PACID_28750.
- 2-Oxoadipate => Glutaryl-CoA. 2-Oxoadipate + CoA + NAD+ <=> Glutaryl-CoA + CO2 + NADH + H+ (R01933, EC 1.2.1.-). Catalysed by dihydrolipoyl dehydrogenase: PACID_16890.
- 5-Hydroxykynurenamine => 4,6-Dihydroxyquinoline. 5-Hydroxykynurenamine + H2O + Oxygen <=> 4,6-Dihydroxyquinoline + Ammonia + Hydrogen peroxide + H2O (R04908, EC 1.4.3.4). Catalysed by monoamine oxidase: PACID_28750.
- Serotonin => 5-Hydroxyindoleacetaldehyde. Serotonin + H2O + Oxygen <=> 5-Hydroxyindoleacetaldehyde + Ammonia + Hydrogen peroxide (R02908, EC 1.4.3.4). Catalysed by monoamine oxidase: PACID_28750.
- Tryptamine => Indole-3-acetaldehyde. Tryptamine + H2O + Oxygen <=> Indole-3-acetaldehyde + Ammonia + Hydrogen peroxide (R02173, EC 1.4.3.4). Catalysed by monoamine oxidase: PACID_28750.
